3-chlorocatechol degradation in Collimonas arenae

Class: Aromatic compound metabolism. Proteins placed by automatic annotation (unreviewed entries).

Other members. Genes: LT85_0143 (A0A0A1F3L5)
